A KEGG organism pathway
Organism: Tauraco erythrolophus (red-crested turaco) (Eukaryotes > Animals > Birds > other Neoaves)
Projected from a reference pathway through KEGG orthologs, so not all of it need apply to this organism.
Only part of this genome's gene assignments is listed here.

Genes
- EEF1A1 (104370780): elongation factor 1-alpha 1 [K03231]
- EEF1A2 (104379333): elongation factor 1-alpha 2 [K03231]
- SENP2 (104371910): LOW QUALITY PROTEIN: sentrin-specific protease 2 [K03345; EC 3.4.22.68]
- NMD3 (104381044): 60S ribosomal export protein NMD3 [K07562]
- RAN (104376606): GTP-binding nuclear protein Ran [K07936]
- TPR (104379988): nucleoprotein TPR [K09291]
- UBE2I (104380586): SUMO-conjugating enzyme UBC9 [K10577]
- SUMO2 (104371220): small ubiquitin-related modifier 2 [K12160]
- RGPD4 (104379739): LOW QUALITY PROTEIN: E3 SUMO-protein ligase RanBP2-like [K12172; EC 2.3.2.-]
- MAGOH (104370724): protein mago nashi [K12877]
- THOC1 (104378599): THO complex subunit 1 [K12878]
- THOC2 (104372058): THO complex subunit 2 [K12879]
- THOC3 (104372160): THO complex subunit 3 [K12880]
- NCBP1 (104382605): nuclear cap-binding protein subunit 1 [K12882]
- NCBP2 (104370896): nuclear cap-binding protein subunit 2 [K12883]
- NCBP2 (104377772): nuclear cap-binding protein subunit 2 [K12883]
- EIF4A3 (104384606): eukaryotic initiation factor 4A-III [K13025; EC 5.6.2.7]
- PNN (104370110): pinin [K13114]
- SNUPN (104381943): snurportin-1 [K13151]
- SRRM1 (104379987): serine/arginine repetitive matrix protein 1 [K13171]
- THOC5 (104372797): THO complex subunit 5 [K13174]
- THOC7 (104374659): THO complex subunit 7 [K13176]
- SEC13 (104382318): protein SEC13 homolog [K14004]
- NXT2 (104378054): NTF2-related export protein 1/2 [K14285]
- XPOT (104378514): exportin-T [K14288]
- XPO5 (104372009): exportin-5-like [K14289]
- XPO1 (104374638): exportin-1 [K14290]
- PHAX (104380607): phosphorylated adapter RNA export protein [K14291]
- KPNB1 (104375969): importin subunit beta-1 [K14293]
- NUP50 (104373182): nuclear pore complex protein Nup50 [K14295]
- NUP98 (104383174): nuclear pore complex protein Nup98-Nup96 [K14297]
- RAE1 (104375607): mRNA export factor [K14298]
- SEH1L (104370998): nucleoporin SEH1 [K14299]
- NUP133 (104369926): nuclear pore complex protein Nup133 [K14300]
- NUP107 (104384699): LOW QUALITY PROTEIN: nuclear pore complex protein Nup107 [K14301]
- NUP37 (104384124): nucleoporin Nup37 [K14302]
- NUP160 (104377984): nuclear pore complex protein Nup160 [K14303]
- NUP85 (104376494): nuclear pore complex protein Nup85 [K14304]
- NUP43 (104379638): nucleoporin Nup43 [K14305]
- 104369980: nuclear pore complex protein Nup62 [K14306]
- NUP58 (104375997): nucleoporin p58/p45 [K14307]
- NUP54 (104370569): nuclear pore complex protein Nup54 [K14308]
- NUP93 (104372604): nuclear pore complex protein Nup93 [K14309]
- NUP205 (104374319): nuclear pore complex protein Nup205 [K14310]
- NUP188 (104372762): nuclear pore complex protein Nup188 [K14311]
- NUP155 (104377550): nuclear pore complex protein Nup155 [K14312]
- NUP35 (104381713): nuclear pore complex protein Nup53 [K14313]
- NUP210 (104379893): nuclear pore complex protein Nup210 [K14314]
- NDC1 (104370375): nucleoporin NDC1 [K14315]
- POM121 (104372830): nuclear pore complex protein Nup121 [K14316]
- NUP214 (104373021): nuclear pore complex protein Nup214 [K14317]
- RANGAP1 (104379742): Ran GTPase-activating protein 1 [K14319]
- NUP42 (104376568): nucleoporin-like protein 2 [K14321]
- CASC3 (104381192): protein CASC3 [K14323]
- SAP18 (104371314): histone deacetylase complex subunit SAP18 [K14324]
- RNPS1 (104382722): RNA-binding protein with serine-rich domain 1 [K14325]
- UPF1 (104376683): LOW QUALITY PROTEIN: regulator of nonsense transcripts 1 [K14326; EC 5.6.2.5, 5.6.2.3]
- UPF2 (104383265): regulator of nonsense transcripts 2 [K14327]
- UPF3B (104373806): regulator of nonsense transcripts 3 [K14328]
- UPF3A (104376917): regulator of nonsense transcripts 3 [K14328]
- KPNA5 (104378379): importin subunit alpha-6 isoform X1 [K15042]
- KPNA6 (104379347): importin subunit alpha-7 [K15042]
- 104370720: LOW QUALITY PROTEIN: importin subunit alpha-5-like [K15043]
- KPNA2 (104373581): importin subunit alpha-1 [K15043]
- CSE1L (104377349): exportin-2 isoform X1 [K18423]
- XPO7 (104370884): exportin-7 [K18460]
- 104374304: ATP-dependent RNA helicase DDX19A isoform X1 [K18655; EC 5.6.2.7]
- GLE1 (104369661): nucleoporin GLE1 [K18723]
- TNPO1 (104372615): transportin-1 [K18752]
- IPO8 (104378602): importin-8 [K18755]
- IPO5 (104374807): importin-5 [K20222]
- IPO7 (104370126): importin-7 [K20223]
- IPO9 (104381930): importin-9 [K20224]
- TMEM33 (104370391): transmembrane protein 33 [K20724]
- KPNA4 (104370226): importin subunit alpha-4/3 [K23583]
- KPNA3 (104371960): importin subunit alpha-4/3 [K23583]
- KPNA1 (104371962): importin subunit alpha-5-like [K23940]
- IPO11 (104379924): importin-11 [K25201]
- XPO4 (104376399): exportin-4 [K25203]
- XPO6 (104371837): exportin-6 [K25204]

Name of this pathway: Nucleocytoplasmic transport - Tauraco erythrolophus (red-crested turaco)
KEGG pathway teo03013
Class: Genetic Information Processing > Translation
